Axon guidance

Organism: Canis familiaris
Source: Reactome R-CFA-422475; GO: axon guidance (GO:0007411)

Inferred computationally, by protein orthology, from the curated human pathway; names of forms and residue numbers follow that pathway's proteins.

Parent pathway: Nervous system development
Sub-pathways:
- Semaphorin interactions
- RET signaling
- Netrin-1 signaling
- Signaling by ROBO receptors
- EPH-Ephrin signaling
- L1CAM interactions
- Reelin signalling pathway
- NCAM signaling for neurite out-growth

References, PMID: 23103869, 31467195, 21326323, 31000796, 29226467

Genes (sub-pathways included) (199): A0A8I3P9Q7, A0A8I3PVV6, ACTG1, ACTR2, ACTR3, AKAP5, ANK1, AP2A1, AP2A2, AP2M1, AP2S1, APH1A, APH1B, ARHGAP35, ARHGEF11, ARHGEF12, ARHGEF28, ARHGEF7, ARPC1A, ARPC1B, ARPC2, ARPC3, ARPC5, CD72, CDC42, CDK5, CDK5R1, CHCHD6, CLTA, CLTB, CLTC, CLTCL1, COL4A1, COL4A2, COL9A1, COL9A2, COL9A3, CREB1, CRMP1, DAB1, DAG1, DCC, DNM1, DOCK1, DOK1, DOK2, DOK4, DOK5, DOK6, DPYSL2, DPYSL3, DPYSL4, DPYSL5, DSCAM, DSCAML1, EFNA1, EFNA2, EFNA3, EFNA4, EFNA5, EFNB1, EFNB3, EPHA1, EPHA10, EPHA2, EPHA3, EPHA4, EPHA5, EPHA7, EPHA8, EPHB2, EPHB3, EPHB4, EPHB6, ERBB2, EZR, FARP2, FES, FRS2, FYN, GAB1, GAB2, GAP43, GDNF, GFRA1, GFRA2, GFRA4, GIT1, GPC1, GRB10, GRB2, GRB7, GRIN1, GRIN2B, GSK3B, HRAS, HSP90AA1, HSP90AB1, IRS2, ITSN1, KALRN, KRAS, LIMK1, LOC100856339, LOC119877302, LYN, LYPLA2, MAP2K2, MAPK1, MAPK3, MAPK7, MET, MMP2, MMP9, MYL12A, MYO9B, NCAM1, NCK1, NCK2, NCSTN, NFASC, NGEF, NRAS, NRP1, NRTN, NTN4, PAK1, PAK2, PAK3, PDLIM7, PIK3CA, PIK3CB, PIK3CD, PIK3R1, PIK3R2, PIP5K1C, PLCG1, PLXNA3, PLXNA4, PLXNB1, PLXNB3, PLXNC1, PLXND1, PRKCA, PRKCQ, PSEN1, PSEN2, PSENEN, PSPN, PTK2, PTPN11, PTPRA, PTPRC, RAC1, RAP1GAP, RASA1, RELN, RET, RHOC, RND1, ROBO3, ROCK1, ROCK2, RPS6KA5, RRAS, SEMA3A, SEMA3E, SEMA4A, SEMA4D, SEMA5A, SEMA6D, SEMA7A, SH3GL2, SH3KBP1, SHANK3, SHC1, SHC3, SLIT2, SLIT3, SOS1, SPTA1, SPTAN1, SPTB, SPTBN1, SPTBN2, SPTBN5, SRC, ST8SIA2, TIAM1, TLN1, TREM2, TYROBP, UNC5A, VAV2, VAV3, VLDLR, WASL, YES1, efnB2